Organism: Sorghum bicolor
Source: MapMan bin assignment (PLAZA 5.0)

Genes assigned to this bin (1):
- LOC8064977 (calcium and calcium/calmodulin-dependent serine/threonine-protein kinase)

MapMan bin: External stimuli response > symbiont > symbiosis signalling pathway > CCaMK-IPD3 kinase complex > component CCaMK
Identifier: 26.10.1.5.1
Parent bin: External stimuli response > symbiont > symbiosis signalling pathway > CCaMK-IPD3 kinase complex
